Lysine degradation - Priestia koreensis
KEGG pathway pks00310
Organism: Priestia koreensis (Prokaryotes > Bacteria > Bacilli > Priestia)
Derived from the reference map by orthology, which does not show that the pathway is active here.
Class: Metabolism > Amino acid metabolism

Reactions
* 5-Oxopentanoate <=> Glutarate. 5-Oxopentanoate + NAD+ + H2O <=> Glutarate + NADH + H+ (R02401, EC 1.2.1.20). Catalysed by succinate-semialdehyde dehydrogenase / glutarate-semialdehyde dehydrogenase: IE339_12140, IE339_21775.
* (S)-2-Hydroxyglutarate => 2-Oxoglutarate. (S)-2-Hydroxyglutarate + Quinone <=> 2-Oxoglutarate + Hydroquinone (R12217, EC 1.1.5.13). Catalysed by (S)-2-hydroxyglutarate dehydrogenase: IE339_15015.
* Acetoacetyl-CoA => Acetyl-CoA. 2 Acetyl-CoA <=> CoA + Acetoacetyl-CoA (R00238, EC 2.3.1.9). Catalysed by acetyl-CoA C-acetyltransferase: IE339_18345, IE339_22920.
* [Dihydrolipoyllysine-residue succinyltransferase] S-glutaryldihydrolipoyllysine => Glutaryl-CoA. Glutaryl-CoA + Enzyme N6-(dihydrolipoyl)lysine <=> CoA + [Dihydrolipoyllysine-residue succinyltransferase] S-glutaryldihydrolipoyllysine (R02571, EC 2.3.1.61). Catalysed by 2-oxoglutarate dehydrogenase E2 component (dihydrolipoamide succinyltransferase): odhB (IE339_09025).
* Enzyme N6-(dihydrolipoyl)lysine => Enzyme N6-(lipoyl)lysine. Enzyme N6-(dihydrolipoyl)lysine + NAD+ <=> Enzyme N6-(lipoyl)lysine + NADH + H+ (R07618, EC 1.8.1.4). Catalysed by dihydrolipoyl dehydrogenase: lpdA (IE339_05545), lpdA (IE339_18520).
* L-Lysine <=> (3S)-3,6-Diaminohexanoate (R00461, EC 5.4.3.2). Catalysed by lysine 2,3-aminomutase: ablA (IE339_06910).
* Acetoacetate + Butanoyl-CoA => Acetoacetyl-CoA. Butanoyl-CoA + Acetoacetate <=> Butanoic acid + Acetoacetyl-CoA (R01365, EC 2.8.3.9). Catalysed by acetate CoA/acetoacetate CoA-transferase alpha subunit: IE339_06885; acetate CoA/acetoacetate CoA-transferase beta subunit: IE339_06890.
* D-Lysine <=> 6-Amino-2-oxohexanoate. D-Lysine + 2-Oxo acid <=> 6-Amino-2-oxohexanoate + D-Amino acid (R02851, EC 2.6.1.21). Catalysed by D-alanine transaminase: IE339_06930.
* 4-Trimethylammoniobutanal => 4-Trimethylammoniobutanoate. 4-Trimethylammoniobutanal + NAD+ + H2O <=> 4-Trimethylammoniobutanoate + NADH + H+ (R03283, EC 1.2.1.3). Catalysed by aldehyde dehydrogenase (NAD+): IE339_03985, IE339_06995, IE339_12635, IE339_16350.
